A KEGG organism pathway
Organism: Paenibacillus bovis (Prokaryotes > Bacteria > Bacilli > Paenibacillus)
Projected from a reference pathway through KEGG orthologs, so not all of it need apply to this organism.

## Reaction sequence 1 (genes listed for only part of it)
1. Geranylgeranyl diphosphate => Prephytoene diphosphate. Reaction R02065. No gene is listed for this step.
2. Prephytoene diphosphate => 15-cis-Phytoene. Reaction R04218. No gene is listed for this step.
3. 15-cis-Phytoene => 15,9'-dicis-Phytofluene. 15-cis-Phytoene + Plastoquinone <=> 15,9'-dicis-Phytofluene + Plastoquinol (R09653, EC 1.3.5.5). Catalysed by 15-cis-phytoene desaturase: AR543_01825.
4. 15,9'-dicis-Phytofluene => 9,15,9'-tricis-zeta-Carotene. 15,9'-dicis-Phytofluene + Plastoquinone <=> 9,15,9'-tricis-zeta-Carotene + Plastoquinol (R09654, EC 1.3.5.5). Catalysed by 15-cis-phytoene desaturase: AR543_01825.
5. 9,15,9'-tricis-zeta-Carotene => 9,9'-dicis-zeta-Carotene. Reaction R09655. No gene is listed for this step.
6. 9,9'-dicis-zeta-Carotene => 7,9,9'-tricis-Neurosporene. Reaction R09656. No gene is listed for this step.
7. 7,9,9'-tricis-Neurosporene => 7,9,7',9'-tetracis-Lycopene. Reaction R09658. No gene is listed for this step.
8. 7,9,7',9'-tetracis-Lycopene => Lycopene. Reaction R07512. No gene is listed for this step.
9. From the product of step 2: 15-cis-Phytoene => all-trans-Phytofluene. 15-cis-Phytoene + Acceptor <=> all-trans-Phytofluene + Reduced acceptor (R09692, EC 1.3.99.28, 1.3.99.29, 1.3.99.31). Catalysed by phytoene desaturase: AR543_22775.
10. all-trans-Phytofluene => all-trans-zeta-Carotene. all-trans-Phytofluene + Acceptor <=> all-trans-zeta-Carotene + Reduced acceptor (R04787, EC 1.3.5.5, 1.3.99.28, 1.3.99.29, 1.3.99.31). Catalysed by 15-cis-phytoene desaturase: AR543_01825; phytoene desaturase: AR543_22775.
11. all-trans-zeta-Carotene => all-trans-Neurosporene. all-trans-zeta-Carotene + Reduced acceptor + Oxygen <=> all-trans-Neurosporene + 2 H2O + Acceptor (R04798, EC 1.3.99.26, 1.3.99.28, 1.3.99.31). Catalysed by phytoene desaturase: AR543_22775.
12. all-trans-Neurosporene => Lycopene. all-trans-Neurosporene + Reduced acceptor + Oxygen <=> Lycopene + Acceptor + 2 H2O (R04800, EC 1.3.99.26, 1.3.99.31). Catalysed by phytoene desaturase: AR543_22775.

## Reaction sequence 2 (genes listed for only part of it)
1. trans,trans-Farnesyl diphosphate => Presqualene diphosphate. 2 trans,trans-Farnesyl diphosphate <=> Diphosphate + Presqualene diphosphate (R00702, EC 2.5.1.96). Catalysed by 4,4'-diapophytoene synthase: AR543_22770.
2. Presqualene diphosphate => 4,4'-Diapophytoene. Presqualene diphosphate <=> 4,4'-Diapophytoene + Diphosphate (R09793, EC 2.5.1.96). Catalysed by 4,4'-diapophytoene synthase: AR543_22770.
3. 4,4'-Diapophytoene => 4,4'-Diaponeurosporene. 4,4'-Diapophytoene + 3 FAD <=> 4,4'-Diaponeurosporene + 3 FADH2 (R07653, EC 1.3.8.2). Catalysed by 4,4'-diapophytoene desaturase: AR543_22780.
4. 4,4'-Diaponeurosporene => 4,4'-Diaponeurosporen-4-al. 4,4'-Diaponeurosporene + 2 Reduced acceptor + 2 Oxygen <=> 4,4'-Diaponeurosporen-4-al + 2 Acceptor + 3 H2O (R09727, EC 1.14.99.44). Catalysed by diapolycopene oxygenase: AR543_14100.
5. 4,4'-Diaponeurosporen-4-al => 4,4'-Diaponeurosporenic acid. 4,4'-Diaponeurosporen-4-al + Reduced acceptor + Oxygen <=> 4,4'-Diaponeurosporenic acid + Acceptor + H2O (R09728, EC 1.2.99.-). Catalysed by diapolycopene oxygenase: AR543_14100.
6. 4,4'-Diaponeurosporenic acid => Glucosyl-4,4'-diaponeurosporenoate. Reaction R07655. No gene is listed for this step.
7. Glucosyl-4,4'-diaponeurosporenoate <=> Staphyloxanthin (R07656, EC 2.3.1.-). Catalysed by glycosyl-4,4'-diaponeurosporenoate acyltransferase: AR543_06250.

## Further reactions
- 15-cis-Phytoene => all-trans-Phytofluene. all-trans-Phytoene + Acceptor <=> all-trans-Phytofluene + Reduced acceptor (R04786, EC 1.3.5.5). Catalysed by 15-cis-phytoene desaturase: AR543_01825.
- 4,4'-Diaponeurosporene => 4,4'-Diaponeurosporenic acid. 4,4'-Diaponeurosporene + 3 Reduced acceptor + 3 Oxygen <=> 4,4'-Diaponeurosporenic acid + 3 Acceptor + 4 H2O (R07654). Catalysed by diapolycopene oxygenase: AR543_14100.
- 4,4'-Diaponeurosporene => 4,4'-Diapolycopene. 4,4'-Diaponeurosporene + FAD <=> 4,4'-Diapolycopene + FADH2 (R09746, EC 1.3.8.2). Catalysed by 4,4'-diapophytoene desaturase: AR543_22780.
- 4,4'-Diapolycopene => 4,4'-Diapolycopenedial. 4,4'-Diapolycopene + 4 Reduced acceptor + 4 Oxygen <=> 4,4'-Diapolycopenedial + 4 Acceptor + 6 H2O (R09671, EC 1.14.99.44). Catalysed by diapolycopene oxygenase: AR543_14100.

The pathway described above: Carotenoid biosynthesis - Paenibacillus bovis
KEGG pathway pbv00906
Class: Metabolism > Metabolism of terpenoids and polyketides
